One subsystem of AGORA2 Parascardovia denticolens F0305, a genome-scale metabolic model of Parascardovia denticolens F0305, version 2.01: 125 reactions and 47 genes.
Reactions are grouped by the subsystem they have in other AGORA2 strains.

- 3-methyl-2-oxopentanoate [extracellular] + proton [extracellular] ⇌ 3-methyl-2-oxopentanoate [cytoplasm] + proton [cytoplasm]. 3-Methyl-2-oxopentanoate transport via proton symport reversible, no gene assigned.
- 4-hydroxybenzoate [extracellular] + proton [extracellular] ⇌ 4-hydroxybenzoate [cytoplasm] + proton [cytoplasm]. 4-Hydroxybenzoate transport via proton symport, no gene assigned.
- Acetaldehyde [extracellular] ⇌ Acetaldehyde [cytoplasm]. Acetaldehyde Reversible Transport, no gene assigned.
- N-acetyl-D-glucosamine [extracellular] + Phosphoenolpyruvate [cytoplasm] → N-acetyl-D-glucosamine 6-phosphate(2-) [cytoplasm] + Pyruvate [cytoplasm]. N-Acetyl-D-glucosamine transport via PEP:Pyr PTS (EC 2.7.1.69), encoded by unknown genes and HMPREF9017_RS04940 and unknown gene.
- Acetate [extracellular] ⇌ Acetate [cytoplasm]. acetate transporter, no gene assigned.
- L-alanyl-L-aspartate [extracellular] + ATP [cytoplasm] + Water [cytoplasm] → ADP [cytoplasm] + L-alanyl-L-aspartate [cytoplasm] + proton [cytoplasm] + hydrogenphosphate [cytoplasm]. L-alanyl-L-aspartate transport via ABC system, encoded by HMPREF9017_RS04835 or HMPREF9017_RS04785 or HMPREF9017_RS04840 or HMPREF9017_RS05960.
- L-alanyl-L-glutamine [extracellular] + ATP [cytoplasm] + Water [cytoplasm] → ADP [cytoplasm] + L-alanyl-L-glutamine [cytoplasm] + proton [cytoplasm] + hydrogenphosphate [cytoplasm]. L-alanyl-L-glutamine transport via ABC system, encoded by HMPREF9017_RS04835 or HMPREF9017_RS04785 or HMPREF9017_RS04840 or HMPREF9017_RS05960.
- L-alanyl-L-glutamate [extracellular] + ATP [cytoplasm] + Water [cytoplasm] → ADP [cytoplasm] + L-alanyl-L-glutamate [cytoplasm] + proton [cytoplasm] + hydrogenphosphate [cytoplasm]. L-alanyl-L-glutamate transport via ABC system, encoded by HMPREF9017_RS04835 or HMPREF9017_RS04785 or HMPREF9017_RS05960 or HMPREF9017_RS04840.
- L-alanylglycine [extracellular] + ATP [cytoplasm] + Water [cytoplasm] → ADP [cytoplasm] + L-alanylglycine [cytoplasm] + proton [cytoplasm] + hydrogenphosphate [cytoplasm]. L-alanylglycine transport via ABC system, encoded by HMPREF9017_RS04835 or HMPREF9017_RS04785 or HMPREF9017_RS05960 or HMPREF9017_RS04840.
- L-alanyl-L-histidine [extracellular] + ATP [cytoplasm] + Water [cytoplasm] → ADP [cytoplasm] + L-alanyl-L-histidine [cytoplasm] + proton [cytoplasm] + hydrogenphosphate [cytoplasm]. L-alanyl-L-histidine transport via ABC system, encoded by HMPREF9017_RS04835 or HMPREF9017_RS04785 or HMPREF9017_RS04840 or HMPREF9017_RS05960.
- L-alanyl-L-leucine [extracellular] + ATP [cytoplasm] + Water [cytoplasm] → ADP [cytoplasm] + L-alanyl-L-leucine [cytoplasm] + proton [cytoplasm] + hydrogenphosphate [cytoplasm]. L-alanyl-L-leucine transport via ABC system, encoded by HMPREF9017_RS04835 or HMPREF9017_RS04785 or HMPREF9017_RS04840 or HMPREF9017_RS05960.
- L-alanyl-L-threonine [extracellular] + ATP [cytoplasm] + Water [cytoplasm] → ADP [cytoplasm] + L-alanyl-L-threonine [cytoplasm] + proton [cytoplasm] + hydrogenphosphate [cytoplasm]. L-alanyl-L-threonine transport via ABC system, encoded by HMPREF9017_RS04835 or HMPREF9017_RS04785 or HMPREF9017_RS04840 or HMPREF9017_RS05960.
- L-alanine [extracellular] + proton [extracellular] ⇌ L-alanine [cytoplasm] + proton [cytoplasm]. L-Alanine Reversible Transport via Proton Symport, no gene assigned.
- Arbutin [extracellular] + Phosphoenolpyruvate [cytoplasm] → Arbutin 6-phosphate [cytoplasm] + Pyruvate [cytoplasm]. arbutin transport via PEP:Pyr PTS, encoded by HMPREF9017_RS04940 and unknown gene and (HMPREF9017_RS04925 or HMPREF9017_RS04920) and (HMPREF9017_RS04920 or HMPREF9017_RS04925) and (HMPREF9017_RS04920 or HMPREF9017_RS04925).
- L-arabinose [extracellular] + ATP [cytoplasm] + Water [cytoplasm] → ADP [cytoplasm] + L-arabinose [cytoplasm] + proton [cytoplasm] + hydrogenphosphate [cytoplasm]. L-arabinose transport via ABC system (EC 3.6.3.17), encoded by HMPREF9017_RS00760 and (HMPREF9017_RS02670 or HMPREF9017_RS02780 or HMPREF9017_RS00755) and (HMPREF9017_RS02790 or HMPREF9017_RS00750).
- L-arginine [extracellular] + proton [extracellular] → L-arginine [cytoplasm] + proton [cytoplasm]. L arginine transport in via proton symport, no gene assigned.
- L-asparagine [extracellular] + proton [extracellular] ⇌ L-asparagine [cytoplasm] + proton [cytoplasm]. L-asparagine reversible transport via proton symport, no gene assigned.
- ATP [cytoplasm] + Biotin [extracellular] + Water [cytoplasm] → ADP [cytoplasm] + Biotin [cytoplasm] + proton [cytoplasm] + hydrogenphosphate [cytoplasm]. Biotin transport via ABC system, encoded by HMPREF9017_RS01070.
- calcium(2+) [extracellular] + proton [cytoplasm] → calcium(2+) [cytoplasm] + proton [extracellular]. Calcium transport via proton antiport, irreversible, no gene assigned.
- ATP [cytoplasm] + Cadmium [cytoplasm] + Water [cytoplasm] → ADP [cytoplasm] + Cadmium [extracellular] + proton [cytoplasm] + hydrogenphosphate [cytoplasm]. cadmium transport out via ABC system (EC 3.6.3.3, 3.6.3.46), encoded by HMPREF9017_RS03700 or HMPREF9017_RS01145 or HMPREF9017_RS07350.
- ATP [cytoplasm] + cellobiose [extracellular] + Water [cytoplasm] → ADP [cytoplasm] + cellobiose [cytoplasm] + proton [cytoplasm] + hydrogenphosphate [cytoplasm]. Cellobiose transport via ATP transporter, no gene assigned.
- ATP [cytoplasm] + L-cysteinylglycine [extracellular] + Water [cytoplasm] → ADP [cytoplasm] + L-cysteinylglycine [cytoplasm] + proton [cytoplasm] + hydrogenphosphate [cytoplasm]. L-cysteinylglycine transport via ABC system, encoded by HMPREF9017_RS04835 or HMPREF9017_RS04785 or HMPREF9017_RS04840 or HMPREF9017_RS05960.
- Carbon dioxide [extracellular] ⇌ Carbon dioxide [cytoplasm]. CO2 Transporter via Diffusion, no gene assigned.
- Co2+ [cytoplasm] ⇌ Co2+ [extracellular]. cobalt transport in/out via permease (no H+), encoded by HMPREF9017_RS07645.
- L-cysteine [extracellular] + proton [extracellular] ⇌ L-cysteine [cytoplasm] + proton [cytoplasm]. L-cysteine reversible transport via proton symport, no gene assigned.
- meso-2,6-Diaminoheptanedioate [extracellular] + ATP [cytoplasm] + Water [cytoplasm] → meso-2,6-Diaminoheptanedioate [cytoplasm] + ADP [cytoplasm] + proton [cytoplasm] + hydrogenphosphate [cytoplasm]. M-diaminopimelic acid ABC transport, no gene assigned.
- ATP [cytoplasm] + Dextrin [extracellular] + Water [cytoplasm] → ADP [cytoplasm] + Dextrin [cytoplasm] + proton [cytoplasm] + hydrogenphosphate [cytoplasm]. Dextrin uptake via ABC transporter, no gene assigned.
- ATP [cytoplasm] + 2-deoxy-D-ribose [extracellular] + Water [cytoplasm] → ADP [cytoplasm] + 2-deoxy-D-ribose [cytoplasm] + proton [cytoplasm] + hydrogenphosphate [cytoplasm]. Deoxyribose transport via ABC system, encoded by HMPREF9017_RS06860 and HMPREF9017_RS06870 and unknown gene and HMPREF9017_RS06865.
- Ethanol [extracellular] + proton [extracellular] ⇌ Ethanol [cytoplasm] + proton [cytoplasm]. ethanol reversible transport via proton symport, no gene assigned.
- ATP [cytoplasm] + Fe2+ [extracellular] + Water [cytoplasm] → ADP [cytoplasm] + Fe2+ [cytoplasm] + proton [cytoplasm] + hydrogenphosphate [cytoplasm]. iron (II) transport via ABC system, no gene assigned.
- ATP [cytoplasm] + Fe3+ [extracellular] + Water [cytoplasm] → ADP [cytoplasm] + Fe3+ [cytoplasm] + proton [cytoplasm] + hydrogenphosphate [cytoplasm]. iron (III) transport via ABC system (EC 3.6.3.30), no gene assigned.
- Folate [extracellular] + proton [extracellular] ⇌ Folate [cytoplasm] + proton [cytoplasm]. Folate Transport via Proton Symport, no gene assigned.
- Formate [extracellular] ⇌ Formate [cytoplasm]. formate transport via diffusion, no gene assigned.
- D-Fructose [extracellular] + Phosphoenolpyruvate [cytoplasm] → D-Fructose 1-phosphate [cytoplasm] + Pyruvate [cytoplasm]. D-fructose transport via PEP:Pyr PTS, encoded by unknown gene and HMPREF9017_RS04940 and unknown genes.
- galactitol [extracellular] + Phosphoenolpyruvate [cytoplasm] → Galactitol 1-phosphate [cytoplasm] + Pyruvate [cytoplasm]. Galactitol transport via PEP:Pyr PTS, encoded by unknown genes and HMPREF9017_RS04940 and unknown gene.
- ATP [cytoplasm] + D-Galactose [extracellular] + Water [cytoplasm] → ADP [cytoplasm] + D-Galactose [cytoplasm] + proton [cytoplasm] + hydrogenphosphate [cytoplasm]. D-galactose transport via ABC system (EC 3.6.3.17), no gene assigned.
- D-Glucosamine [extracellular] + Phosphoenolpyruvate [cytoplasm] → D-Glucosamine 6-phosphate [cytoplasm] + Pyruvate [cytoplasm]. D-glucosamine transport via PEP:Pyr PTS, encoded by unknown gene and HMPREF9017_RS04940.
- D-Glucosamine [extracellular] + proton [extracellular] ⇌ D-Glucosamine [cytoplasm] + proton [cytoplasm]. glucosamine transport (proton symport), no gene assigned.
- ATP [cytoplasm] + D-glucose [extracellular] + Water [cytoplasm] → ADP [cytoplasm] + D-glucose [cytoplasm] + proton [cytoplasm] + hydrogenphosphate [cytoplasm]. D-glucose transport via ABC system (EC 3.6.3.17), encoded by HMPREF9017_RS00760 and (HMPREF9017_RS00750 or HMPREF9017_RS02790) and (HMPREF9017_RS00755 or HMPREF9017_RS02670 or HMPREF9017_RS02780).
- D-glucose [extracellular] + Phosphoenolpyruvate [cytoplasm] → D-Glucose 6-phosphate [cytoplasm] + Pyruvate [cytoplasm]. D-glucose transport via PEP:Pyr PTS, encoded by HMPREF9017_RS04940 and unknown genes.
- L-glutamine [extracellular] + proton [extracellular] ⇌ L-glutamine [cytoplasm] + proton [cytoplasm]. L-glutamine reversible transport via proton symport, no gene assigned.
- ATP [cytoplasm] + Glycyl-L-asparagine [extracellular] + Water [cytoplasm] → ADP [cytoplasm] + Glycyl-L-asparagine [cytoplasm] + proton [cytoplasm] + hydrogenphosphate [cytoplasm]. Glycyl-L-asparagine transport via ABC system, encoded by HMPREF9017_RS04835 or HMPREF9017_RS04785 or HMPREF9017_RS05960 or HMPREF9017_RS04840.
- ATP [cytoplasm] + Glycyl-L-aspartate [extracellular] + Water [cytoplasm] → ADP [cytoplasm] + Glycyl-L-aspartate [cytoplasm] + proton [cytoplasm] + hydrogenphosphate [cytoplasm]. Glycyl-L-aspartate transport via ABC system, encoded by HMPREF9017_RS04835 or HMPREF9017_RS04785 or HMPREF9017_RS05960 or HMPREF9017_RS04840.
- ATP [cytoplasm] + glycine betaine [extracellular] + Water [cytoplasm] → ADP [cytoplasm] + glycine betaine [cytoplasm] + proton [cytoplasm] + hydrogenphosphate [cytoplasm]. Glycine betaine transport via ABC system, encoded by HMPREF9017_RS01710 or HMPREF9017_RS01705.
- ATP [cytoplasm] + Gly-Cys [extracellular] + Water [cytoplasm] → ADP [cytoplasm] + Gly-Cys [cytoplasm] + proton [cytoplasm] + hydrogenphosphate [cytoplasm]. Gly-Cys ABC transporter, encoded by HMPREF9017_RS04835 or HMPREF9017_RS04785 or HMPREF9017_RS05960 or HMPREF9017_RS04840.
- Glycerol [cytoplasm] ⇌ Glycerol [extracellular]. Glycerol Transport via Channel, encoded by HMPREF9017_RS05645.
- ATP [cytoplasm] + Glycyl-L-glutamine [extracellular] + Water [cytoplasm] → ADP [cytoplasm] + Glycyl-L-glutamine [cytoplasm] + proton [cytoplasm] + hydrogenphosphate [cytoplasm]. Glycyl-L-glutamine transport via ABC system, encoded by HMPREF9017_RS04835 or HMPREF9017_RS04785 or HMPREF9017_RS04840 or HMPREF9017_RS05960.
- ATP [cytoplasm] + Glycyl-L-glutamate [extracellular] + Water [cytoplasm] → ADP [cytoplasm] + Glycyl-L-glutamate [cytoplasm] + proton [cytoplasm] + hydrogenphosphate [cytoplasm]. Glycyl-L-glutamate transport via ABC system, encoded by HMPREF9017_RS04835 or HMPREF9017_RS04785 or HMPREF9017_RS05960 or HMPREF9017_RS04840.
- Glycylleucine [extracellular] + proton [extracellular] → Glycylleucine [cytoplasm] + proton [cytoplasm]. Transport of Glycylleucine by the Apical Pept1 Amino Acid Transporters, encoded by HMPREF9017_RS04835 or HMPREF9017_RS04785 or HMPREF9017_RS04840 or HMPREF9017_RS05960.
- ATP [cytoplasm] + Glycyl-L-methionine [extracellular] + Water [cytoplasm] → ADP [cytoplasm] + Glycyl-L-methionine [cytoplasm] + proton [cytoplasm] + hydrogenphosphate [cytoplasm]. Glycyl-L-methionine transport via ABC system, encoded by HMPREF9017_RS04835 or HMPREF9017_RS04785 or HMPREF9017_RS05960 or HMPREF9017_RS04840.
- ATP [cytoplasm] + Glycylphenylalanine [extracellular] + Water [cytoplasm] → ADP [cytoplasm] + Glycylphenylalanine [cytoplasm] + proton [cytoplasm] + hydrogenphosphate [cytoplasm]. Glycyl-L-phenylalanine transport via ABC system, encoded by HMPREF9017_RS04835 or HMPREF9017_RS04785 or HMPREF9017_RS05960 or HMPREF9017_RS04840.
- ATP [cytoplasm] + Glycylproline [extracellular] + Water [cytoplasm] → ADP [cytoplasm] + Glycylproline [cytoplasm] + proton [cytoplasm] + hydrogenphosphate [cytoplasm]. Glycyl-L-proline transport via ABC system, encoded by HMPREF9017_RS04835 or HMPREF9017_RS04785 or HMPREF9017_RS04840 or HMPREF9017_RS05960.
- ATP [cytoplasm] + Glycyl-L-tyrosine [extracellular] + Water [cytoplasm] → ADP [cytoplasm] + Glycyl-L-tyrosine [cytoplasm] + proton [cytoplasm] + hydrogenphosphate [cytoplasm]. Glycyl-L-tyrosine transport via ABC system, encoded by HMPREF9017_RS04835 or HMPREF9017_RS04785 or HMPREF9017_RS05960 or HMPREF9017_RS04840.
- Oxidized glutathione [extracellular] → Oxidized glutathione [cytoplasm]. oxidized glutathione irreversible uniport, no gene assigned.
- Water [extracellular] ⇌ Water [cytoplasm]. H2O Transport via Diffusion, no gene assigned.
- ATP [cytoplasm] + Water [cytoplasm] + Protoheme [extracellular] → ADP [cytoplasm] + proton [cytoplasm] + Protoheme [cytoplasm] + hydrogenphosphate [cytoplasm]. Heme transport via ABC system (EC 3.6.3.41), no gene assigned.
- ATP [cytoplasm] + Water [cytoplasm] + Hg2+ [cytoplasm] → ADP [cytoplasm] + proton [cytoplasm] + Hg2+ [extracellular] + hydrogenphosphate [cytoplasm]. Mercury (Hg+2) ABC transporter, encoded by HMPREF9017_RS07350 or HMPREF9017_RS03700 or HMPREF9017_RS01145.
- proton [extracellular] + L-histidine [extracellular] ⇌ proton [cytoplasm] + L-histidine [cytoplasm]. L-histidine reversible transport via proton symport, no gene assigned.
- Hypoxanthine [extracellular] ⇌ Hypoxanthine [cytoplasm]. Hypoxanthine Transport, encoded by HMPREF9017_RS06565.
- proton [extracellular] + L-isoleucine [extracellular] ⇌ proton [cytoplasm] + L-isoleucine [cytoplasm]. L-isoleucine reversible transport via proton symport, encoded by HMPREF9017_RS02200.
- ATP [cytoplasm] + Water [cytoplasm] + Chicory inulin [extracellular] → ADP [cytoplasm] + proton [cytoplasm] + Chicory inulin [cytoplasm] + hydrogenphosphate [cytoplasm]. Inulin import through ABC transport system, no gene assigned.
- ATP [cytoplasm] + Water [cytoplasm] + Lactose [extracellular] → ADP [cytoplasm] + proton [cytoplasm] + Lactose [cytoplasm] + hydrogenphosphate [cytoplasm]. lactose transport via ABC system (import), no gene assigned.
- proton [extracellular] + L-leucine [extracellular] ⇌ proton [cytoplasm] + L-leucine [cytoplasm]. L-leucine reversible transport via proton symport, encoded by HMPREF9017_RS02200.
- proton [extracellular] + L-lysine [extracellular] ⇌ proton [cytoplasm] + L-lysine [cytoplasm]. L-lysine reversible transport via proton symport, encoded by HMPREF9017_RS07535.
- proton [extracellular] + L-lactate [extracellular] ⇌ proton [cytoplasm] + L-lactate [cytoplasm]. L-Lactate Reversible Transport via Proton Symport, no gene assigned.
- ATP [cytoplasm] + Water [cytoplasm] + Maltohexaose [extracellular] → ADP [cytoplasm] + proton [cytoplasm] + Maltohexaose [cytoplasm] + hydrogenphosphate [cytoplasm]. maltohexaose transport via ABC system, encoded by HMPREF9017_RS02760 or HMPREF9017_RS02765 or HMPREF9017_RS00310 or HMPREF9017_RS02755.
- ATP [cytoplasm] + Water [cytoplasm] + maltotriose [extracellular] → ADP [cytoplasm] + proton [cytoplasm] + maltotriose [cytoplasm] + hydrogenphosphate [cytoplasm]. Maltotriose transport via ABC system (EC 3.6.3), encoded by HMPREF9017_RS00310 and HMPREF9017_RS02755 and HMPREF9017_RS02765 and HMPREF9017_RS02760.
- ATP [cytoplasm] + Water [cytoplasm] + Maltose [extracellular] → ADP [cytoplasm] + proton [cytoplasm] + Maltose [cytoplasm] + hydrogenphosphate [cytoplasm]. maltose transport via ABC system (EC 3.6.3.19), encoded by HMPREF9017_RS00310 or (HMPREF9017_RS00760 and (HMPREF9017_RS00755 or HMPREF9017_RS02780 or HMPREF9017_RS02670) and (HMPREF9017_RS02790 or HMPREF9017_RS00750)) or (HMPREF9017_RS02755 and HMPREF9017_RS02765 and HMPREF9017_RS02760).
- Maltose [extracellular] + Phosphoenolpyruvate [cytoplasm] → Maltose 6-phosphate [cytoplasm] + Pyruvate [cytoplasm]. maltose transport via PEP:Pyr PTS, encoded by HMPREF9017_RS04940 and unknown genes.
- ATP [cytoplasm] + Water [cytoplasm] + mannotriose (beta-1,4) [extracellular] → ADP [cytoplasm] + proton [cytoplasm] + mannotriose (beta-1,4) [cytoplasm] + hydrogenphosphate [cytoplasm]. mannotriose transport via ABC transporter, no gene assigned.
- D-Mannose [extracellular] + Phosphoenolpyruvate [cytoplasm] → D-Mannose 6-phosphate [cytoplasm] + Pyruvate [cytoplasm]. D-mannose transport via PEP:Pyr PTS, encoded by unknown genes and HMPREF9017_RS04940.
- ATP [cytoplasm] + Water [cytoplasm] + Melibiose [extracellular] → ADP [cytoplasm] + proton [cytoplasm] + Melibiose [cytoplasm] + hydrogenphosphate [cytoplasm]. melibiose transport via ABC system (import), no gene assigned.
- ATP [cytoplasm] + Water [cytoplasm] + L-methionyl-L-alanine [extracellular] → ADP [cytoplasm] + proton [cytoplasm] + L-methionyl-L-alanine [cytoplasm] + hydrogenphosphate [cytoplasm]. L-methionyl-L-alanine transport via ABC system, encoded by HMPREF9017_RS04835 or HMPREF9017_RS04785 or HMPREF9017_RS05960 or HMPREF9017_RS04840.
- ATP [cytoplasm] + Water [cytoplasm] + D-Methionine [extracellular] → ADP [cytoplasm] + proton [cytoplasm] + D-Methionine [cytoplasm] + hydrogenphosphate [cytoplasm]. D-methionine transport via ABC system, encoded by HMPREF9017_RS02095 and unknown gene and HMPREF9017_RS02105.
- ATP [cytoplasm] + Water [cytoplasm] + L-Methionine Sulfoxide [extracellular] → ADP [cytoplasm] + proton [cytoplasm] + L-Methionine Sulfoxide [cytoplasm] + hydrogenphosphate [cytoplasm]. L-methionine S-oxide transport via ABC system, encoded by HMPREF9017_RS02095 and unknown gene and HMPREF9017_RS02105.
- ATP [cytoplasm] + Water [cytoplasm] + L-methionine-R-sulfoxide [extracellular] → ADP [cytoplasm] + proton [cytoplasm] + L-methionine-R-sulfoxide [cytoplasm] + hydrogenphosphate [cytoplasm]. L-methionine R-oxide transport via ABC system, encoded by HMPREF9017_RS02095 and unknown gene and HMPREF9017_RS02105.
- ATP [cytoplasm] + Water [cytoplasm] + L-methionine [extracellular] → ADP [cytoplasm] + proton [cytoplasm] + L-methionine [cytoplasm] + hydrogenphosphate [cytoplasm]. L-methionine transport via ABC system, encoded by HMPREF9017_RS02105 and unknown gene and HMPREF9017_RS02095.
- Menaquinone 7 [extracellular] → Menaquinone 7 [cytoplasm]. Menaquinone secretion (menaquinone 7), no gene assigned.
- D-Mannitol [extracellular] + Phosphoenolpyruvate [cytoplasm] → D-Mannitol 1-phosphate [cytoplasm] + Pyruvate [cytoplasm]. mannitol transport via PEP:Pyr PTS, encoded by unknown genes and HMPREF9017_RS04940 and unknown genes.
- proton [extracellular] + Mn2+ [extracellular] → proton [cytoplasm] + Mn2+ [cytoplasm]. manganese transport in via proton symport, no gene assigned.
- proton [cytoplasm] + Nicotinate [cytoplasm] ⇌ proton [extracellular] + Nicotinate [extracellular]. Nicotinic acid transport by proton symport reversible, no gene assigned.
- proton [extracellular] + Sodium [cytoplasm] ⇌ proton [cytoplasm] + Sodium [extracellular]. Sodium Proton Antiporter (H:Na Is 1:1), encoded by HMPREF9017_RS07785.
- Ammonium [extracellular] ⇌ Ammonium [cytoplasm]. Transport of Ammonium ion (EC 3.2.1.18), no gene assigned.
- O2 [extracellular] → O2 [cytoplasm]. O2 transport in via diffusion, no gene assigned.
- octadecanoate (n-C18:0) [extracellular] ⇌ octadecanoate (n-C18:0) [cytoplasm]. Fatty Acid Transport via Diffusion, no gene assigned.
- ATP [cytoplasm] + Water [cytoplasm] + Lead [cytoplasm] → ADP [cytoplasm] + proton [cytoplasm] + Lead [extracellular] + hydrogenphosphate [cytoplasm]. Lead (Pb+2) ABC transporter, encoded by HMPREF9017_RS03700 or HMPREF9017_RS01145 or HMPREF9017_RS07350.
- proton [extracellular] + L-phenylalanine [extracellular] ⇌ proton [cytoplasm] + L-phenylalanine [cytoplasm]. L-phenylalanine reversible transport via proton symport, encoded by HMPREF9017_RS00820 and unknown gene.
- ATP [cytoplasm] + Water [cytoplasm] + hydrogenphosphate [extracellular] → ADP [cytoplasm] + proton [cytoplasm] + 2 hydrogenphosphate [cytoplasm]. phosphate transport via ABC system (EC 3.6.3.27), encoded by HMPREF9017_RS06545 and HMPREF9017_RS06560 and HMPREF9017_RS08220 and unknown gene.
- ATP [cytoplasm] + Water [cytoplasm] + (R)-Pantothenate [extracellular] → ADP [cytoplasm] + proton [cytoplasm] + hydrogenphosphate [cytoplasm] + (R)-Pantothenate [cytoplasm]. Pantothenate transport via ECF transporter, no gene assigned.
- ATP [cytoplasm] + Water [cytoplasm] + L-proline [extracellular] → ADP [cytoplasm] + proton [cytoplasm] + hydrogenphosphate [cytoplasm] + L-proline [cytoplasm]. L-proline transport via ABC system, encoded by HMPREF9017_RS01710 or HMPREF9017_RS01705.
- proton [extracellular] + Putrescine [extracellular] → proton [cytoplasm] + Putrescine [cytoplasm]. putrescine transport in via proton symport, no gene assigned.
- ATP [cytoplasm] + Water [cytoplasm] + Raffinose [extracellular] → ADP [cytoplasm] + proton [cytoplasm] + hydrogenphosphate [cytoplasm] + Raffinose [cytoplasm]. raffinose transport via ABC system (import), no gene assigned.
- proton [extracellular] + Riboflavin [extracellular] ⇌ proton [cytoplasm] + Riboflavin [cytoplasm]. riboflavin transport in via proton symport reversible, encoded by HMPREF9017_RS02950.
- Phosphoenolpyruvate [cytoplasm] + Salicin [extracellular] → Pyruvate [cytoplasm] + Salicin 6-phosphate [cytoplasm]. salicin transport via PEP:Pyr PTS, encoded by (HMPREF9017_RS04920 or HMPREF9017_RS04925) and unknown gene and HMPREF9017_RS04940 and (HMPREF9017_RS04925 or HMPREF9017_RS04920) and (HMPREF9017_RS04925 or HMPREF9017_RS04920).
- Phosphoenolpyruvate [cytoplasm] + D-glucitol [extracellular] → Pyruvate [cytoplasm] + D-Sorbitol 6-phosphate [cytoplasm]. D sorbitol transport via PEPPyr PTS, encoded by unknown genes and HMPREF9017_RS04940 and unknown gene.
- ATP [cytoplasm] + Water [cytoplasm] + Siroheme [extracellular] → ADP [cytoplasm] + proton [cytoplasm] + hydrogenphosphate [cytoplasm] + Siroheme [cytoplasm]. Siroheme transport via ABC system, no gene assigned.
- proton [extracellular] + sulfate [extracellular] ⇌ proton [cytoplasm] + sulfate [cytoplasm]. sulfate transport in via proton symport, no gene assigned.
- ATP [cytoplasm] + Water [cytoplasm] + Spermidine [extracellular] → ADP [cytoplasm] + proton [cytoplasm] + hydrogenphosphate [cytoplasm] + Spermidine [cytoplasm]. spermidine transport via ABC system (EC 3.6.3.31), no gene assigned.
- ATP [cytoplasm] + Water [cytoplasm] + Stachyose [extracellular] → ADP [cytoplasm] + proton [cytoplasm] + hydrogenphosphate [cytoplasm] + Stachyose [cytoplasm]. stachyose transport via ABC system (import), no gene assigned.
- proton [extracellular] + Succinate [extracellular] ⇌ proton [cytoplasm] + Succinate [cytoplasm]. succinate transport via proton symport, no gene assigned.
- Phosphoenolpyruvate [cytoplasm] + Sucrose [extracellular] → Pyruvate [cytoplasm] + Sucrose 6-phosphate [cytoplasm]. sucrose transport via PEP:Pyr PTS (EC 2.7.1.69), encoded by HMPREF9017_RS04940 and unknown genes.
- ATP [cytoplasm] + Water [cytoplasm] + Thiamin [extracellular] → ADP [cytoplasm] + proton [cytoplasm] + hydrogenphosphate [cytoplasm] + Thiamin [cytoplasm]. thiamine transport via ABC system, encoded by HMPREF9017_RS03320 and unknown genes.
- proton [extracellular] + L-threonine [extracellular] ⇌ proton [cytoplasm] + L-threonine [cytoplasm]. L-threonine reversible transport via proton symport, no gene assigned.
- Phosphoenolpyruvate [cytoplasm] + Trehalose [extracellular] → Pyruvate [cytoplasm] + alpha,alpha-Trehalose 6-phosphate [cytoplasm]. trehalose transport via PEP:Pyr PTS (EC 2.7.1.69), encoded by unknown genes and HMPREF9017_RS04940.
- proton [extracellular] + L-tryptophan [extracellular] ⇌ proton [cytoplasm] + L-tryptophan [cytoplasm]. L-tryptophan reversible transport via proton symport, encoded by HMPREF9017_RS00820.
- proton [extracellular] + L-tyrosine [extracellular] ⇌ proton [cytoplasm] + L-tyrosine [cytoplasm]. L-tyrosine reversible transport via proton symport, encoded by HMPREF9017_RS00820.
- proton [extracellular] + L-valine [extracellular] ⇌ proton [cytoplasm] + L-valine [cytoplasm]. L-valine reversible transport via proton symport, encoded by HMPREF9017_RS02200.
- proton [extracellular] + Xanthine [extracellular] ⇌ proton [cytoplasm] + Xanthine [cytoplasm]. xanthine transport in via proton symport, encoded by HMPREF9017_RS03765.
- aldehydo-D-xylose [extracellular] ⇌ aldehydo-D-xylose [cytoplasm]. D-Xylose Reversible Transport, encoded by unknown gene and HMPREF9017_RS06540.
- ATP [cytoplasm] + Water [cytoplasm] + Zinc [extracellular] → ADP [cytoplasm] + proton [cytoplasm] + hydrogenphosphate [cytoplasm] + Zinc [cytoplasm]. zinc transport via ABC system (EC 3.6.3.5), encoded by HMPREF9017_RS03505 and HMPREF9017_RS03500 and HMPREF9017_RS03495.
- Chloride [extracellular] ⇌ Chloride [cytoplasm]. Major Facilitator(MFS) TCDB:2.A.1.14.6, encoded by HMPREF9017_RS04385 or HMPREF9017_RS00015.
- 7-Aminoclonazepam [extracellular] ⇌ 7-Aminoclonazepam [cytoplasm]. 7-Aminoclonazepam transport, reversible, hypothetical reaction, no gene assigned.
- 7-Amino Nitrozepam [extracellular] ⇌ 7-Amino Nitrozepam [cytoplasm]. 7-Amino Nitrozepam transport, reversible, hypothetical reaction, no gene assigned.
- Chloramphenicol [extracellular] ⇌ Chloramphenicol [cytoplasm]. Chloramphenicol transport, reversible, hypothetical reaction, no gene assigned.
- Clonazepam [extracellular] ⇌ Clonazepam [cytoplasm]. Clonazepam transport, reversible, hypothetical reaction, no gene assigned.
- Nitrosochloramphenicol [extracellular] ⇌ Nitrosochloramphenicol [cytoplasm]. Nitrosochloramphenicol transport, reversible, hypothetical reaction, no gene assigned.
- Nitrazepam, Benzalin, Neozepam [extracellular] ⇌ Nitrazepam, Benzalin, Neozepam [cytoplasm]. Nitrazepam transport, reversible, hypothetical reaction, no gene assigned.
- ATP [cytoplasm] + Cu2+ [extracellular] + Water [cytoplasm] → ADP [cytoplasm] + Cu2+ [cytoplasm] + proton [cytoplasm] + hydrogenphosphate [cytoplasm]. Copper transport via ABC system (EC 3.6.3.4), encoded by HMPREF9017_RS07350 or HMPREF9017_RS03700 or HMPREF9017_RS01145.
- ATP [cytoplasm] + Cu2+ [cytoplasm] + Water [cytoplasm] → ADP [cytoplasm] + Cu2+ [extracellular] + proton [cytoplasm] + hydrogenphosphate [cytoplasm]. Copper export via ATPase (EC 3.6.3, 3.6.3.4), encoded by HMPREF9017_RS07350 or HMPREF9017_RS01145 or HMPREF9017_RS03700.
- potassium [extracellular] ⇌ potassium [cytoplasm]. potassium transport via uniport reversible (facilitated diffusion), no gene assigned.
- proton [extracellular] + potassium [cytoplasm] → proton [cytoplasm] + potassium [extracellular]. potassium proton antiporter irreversible, no gene assigned.
- ATP [cytoplasm] + Water [cytoplasm] + magnesium [extracellular] → ADP [cytoplasm] + proton [cytoplasm] + magnesium [cytoplasm] + hydrogenphosphate [cytoplasm]. magnesium transport via ABC system (EC 3.6.3.2), no gene assigned.
- magnesium [cytoplasm] ⇌ magnesium [extracellular]. magnesium transport in/out via permease (no H+), encoded by HMPREF9017_RS07645.
- ATP [cytoplasm] + Water [cytoplasm] + D-ribose [cytoplasm] → ADP [cytoplasm] + proton [cytoplasm] + hydrogenphosphate [cytoplasm] + D-ribose [extracellular]. D-ribose transport out via ABC system, encoded by HMPREF9017_RS06870 and HMPREF9017_RS06860 and unknown gene and HMPREF9017_RS06865.
- ATP [cytoplasm] + Water [cytoplasm] + D-ribose [extracellular] → ADP [cytoplasm] + proton [cytoplasm] + hydrogenphosphate [cytoplasm] + D-ribose [cytoplasm]. D-ribose transport via ABC system (EC 3.6.3.17), encoded by HMPREF9017_RS06870 and HMPREF9017_RS06860 and unknown gene and HMPREF9017_RS06865.

Genes: HMPREF9017_RS04940, HMPREF9017_RS04835, HMPREF9017_RS04785, HMPREF9017_RS04840, HMPREF9017_RS05960, HMPREF9017_RS04925, HMPREF9017_RS04920, HMPREF9017_RS00760, HMPREF9017_RS02670, HMPREF9017_RS02780, HMPREF9017_RS00755, HMPREF9017_RS02790, HMPREF9017_RS00750, HMPREF9017_RS01070, HMPREF9017_RS03700, HMPREF9017_RS01145, HMPREF9017_RS07350, HMPREF9017_RS07645, HMPREF9017_RS06860, HMPREF9017_RS06870, HMPREF9017_RS06865, HMPREF9017_RS01710, HMPREF9017_RS01705, HMPREF9017_RS05645, HMPREF9017_RS06565, HMPREF9017_RS02200, HMPREF9017_RS07535, HMPREF9017_RS02760, HMPREF9017_RS02765, HMPREF9017_RS00310, HMPREF9017_RS02755, HMPREF9017_RS02095, HMPREF9017_RS02105, HMPREF9017_RS07785, HMPREF9017_RS00820, HMPREF9017_RS06545, HMPREF9017_RS06560, HMPREF9017_RS08220, HMPREF9017_RS02950, HMPREF9017_RS03320, HMPREF9017_RS03765, HMPREF9017_RS06540, HMPREF9017_RS03505, HMPREF9017_RS03500, HMPREF9017_RS03495, HMPREF9017_RS04385, HMPREF9017_RS00015

Subsystem: Transport, extracellular